L-proline biosynthesis in Puniceibacterium sediminis

Class: Amino-acid biosynthesis. Proteins placed by automatic annotation (unreviewed entries).

Sub-pathway: L-glutamate 5-semialdehyde from L-glutamate
Step 1 of 2: glutamate 5-kinase (EC 2.7.2.11). Genes: proB (SAMN06265370_112139, A0A238XT48)
  L-glutamate + ATP = L-glutamyl 5-phosphate + ADP [RHEA:14877]
Step 2 of 2: glutamate-5-semialdehyde dehydrogenase (EC 1.2.1.41). Genes: proA (SAMN06265370_112138, A0A238XR91)
  L-glutamate 5-semialdehyde + phosphate + NADP(+) = L-glutamyl 5-phosphate + NADPH + H(+) [RHEA:19541]

Sub-pathway: L-proline from L-glutamate 5-semialdehyde
Step 1 of 1: pyrroline-5-carboxylate reductase (EC 1.5.1.2). Genes: proC (SAMN06265370_109158, A0A238X8L8)
  L-proline + NADP(+) = (S)-1-pyrroline-5-carboxylate + NADPH + 2 H(+) [RHEA:14109]
  L-proline + NAD(+) = (S)-1-pyrroline-5-carboxylate + NADH + 2 H(+) [RHEA:14105]
